Organism: Digitaria exilis
Source: MapMan bin assignment (PLAZA 5.0)

Subgroup 1 (10):
Dexi9B01G0002430, Dexi5A01G0010380, Dexi5B01G0038870, Dexi5B01G0010700, Dexi9A01G0002680, Dexi5A01G0039140, Dexi8A01G0013870, Dexi8B01G0012510, Dexi9A01G0000790, Dexi9B01G0000700

MapMan bin: Lipid metabolism > lipid degradation > phospholipase activities > phospholipase C activities
Identifier: 5.7.2.3
Parent bin: Lipid metabolism > lipid degradation > phospholipase activities
Child terms with annotated genes: Lipid metabolism > lipid degradation > phospholipase activities > phospholipase C activities > phospholipase C (nPLC) (10)
